# Lipid metabolism > glycerolipid biosynthesis > phosphatidate > endoplasmic reticulum phosphatidate biosynthesis > NAD-dependent glycerol-3-phosphate dehydrogenase

Organism: Avicennia marina
Source: MapMan bin assignment (PLAZA 5.0)

Genes assigned to this bin (3):
- MSTRG.19839
- MSTRG.20551
- MSTRG.6409

Identifier: 5.2.1.2.1
Parent bin: Lipid metabolism > glycerolipid biosynthesis > phosphatidate > endoplasmic reticulum phosphatidate biosynthesis
